Pathway: Carbapenem biosynthesis - Fructobacillus americanaquae
KEGG pathway fru00332
Organism: Fructobacillus americanaquae (Prokaryotes > Bacteria > Bacilli > Fructobacillus)
Projected from a reference pathway through KEGG orthologs, so not all of it need apply to this organism.
Class: Metabolism > Biosynthesis of other secondary metabolites

Carbapenems are broad-spectrum beta-lactam antibiotics, which are often considered as the antibiotics of last resort. A naturally occurring carbapenem, thienamycin, was first discovered in Streptomyces cattleya. This diagram shows how a simple carbapenem, carbapenem-3-carboxylate, is synthesized from malonyl-CoA and pyrroline-5-carboxylate. For structurally complex carbapenems, such as thienamycin, olivanic acid, epi-thienamycin and carbapenems of the OA-6129 group, uncertainty remains about the mechanism and timing for the inversion of the C-5 carbapenam bridgehead, the desaturation of the C-2/C-3 bond and the attachment of the C-2 and C-6 side chains.

Reactions
* L-Glutamate => L-Glutamyl 5-phosphate. ATP + L-Glutamate <=> ADP + L-Glutamyl 5-phosphate (R00239, EC 2.7.2.11). Catalysed by glutamate 5-kinase: proB (M3M36_00565).
* L-Glutamyl 5-phosphate => L-Glutamate 5-semialdehyde. L-Glutamate 5-semialdehyde + Orthophosphate + NADP+ <=> L-Glutamyl 5-phosphate + NADPH + H+ (R03313, EC 1.2.1.41). Catalysed by glutamate-5-semialdehyde dehydrogenase: M3M36_00570.
